A KEGG organism pathway
Organism: Nitrosospira sp. NRS527 (Prokaryotes > Bacteria > Betaproteobacteria > Nitrosospira)
Genes are placed on KEGG's reference pathway by orthology. The organism may not use every step.

Reaction sequence 1 (genes listed for only part of it):
Step 1: Acetyl-CoA => Pyruvate. Reaction R01196 or R10866. No gene is listed for this step.
Step 2: Pyruvate => Phosphoenolpyruvate. ATP + Pyruvate + H2O <=> AMP + Phosphoenolpyruvate + Orthophosphate (R00199, EC 2.7.9.2). Catalysed by pyruvate, water dikinase: NNRS527_01029.
Step 3: Phosphoenolpyruvate => Oxaloacetate. Orthophosphate + Oxaloacetate <=> H2O + Phosphoenolpyruvate + CO2 (R00345, EC 4.1.1.31). Catalysed by phosphoenolpyruvate carboxylase: NNRS527_03013.
Step 4: Oxaloacetate => (S)-Malate. (S)-Malate + NAD+ <=> Oxaloacetate + NADH + H+ (R00342, EC 1.1.1.37). Catalysed by malate dehydrogenase: NNRS527_00853.
Step 5: (S)-Malate <=> Fumarate. (S)-Malate <=> Fumarate + H2O (R01082, EC 4.2.1.2). Catalysed by fumarate hydratase, class II: NNRS527_02682.
Step 6: Fumarate <=> Succinate. Quinone + Succinate <=> Hydroquinone + Fumarate (R02164, EC 1.3.5.1). Catalysed by succinate dehydrogenase flavoprotein subunit: NNRS527_00850; succinate dehydrogenase iron-sulfur subunit: NNRS527_00847; succinate dehydrogenase cytochrome b subunit: NNRS527_00852; succinate dehydrogenase membrane anchor subunit: NNRS527_00851.
Step 7: Succinate => Succinyl-CoA. ATP + Succinate + CoA <=> ADP + Orthophosphate + Succinyl-CoA (R00405, EC 6.2.1.5). Catalysed by succinyl-CoA synthetase alpha subunit: NNRS527_02187; succinyl-CoA synthetase beta subunit: NNRS527_02188.
Step 8: Succinyl-CoA => 2-Oxoglutarate. Reaction R01197. No gene is listed for this step.
Step 9: 2-Oxoglutarate => Isocitrate. Isocitrate + NADP+ <=> 2-Oxoglutarate + CO2 + NADPH + H+ (R00267, EC 1.1.1.42). Catalysed by isocitrate dehydrogenase: NNRS527_02399.
Step 10: Isocitrate => cis-Aconitate. Isocitrate <=> cis-Aconitate + H2O (R01900, EC 4.2.1.3). Catalysed by aconitate hydratase A / 2-methylisocitrate dehydratase: NNRS527_00861, NNRS527_01398.
Step 11: cis-Aconitate => Citrate. Citrate <=> cis-Aconitate + H2O (R01325, EC 4.2.1.3). Catalysed by aconitate hydratase A / 2-methylisocitrate dehydratase: NNRS527_00861, NNRS527_01398.
Step 12: Citrate => (3S)-Citryl-CoA. Reaction R01322. No gene is listed for this step.
Step 13: (3S)-Citryl-CoA => Oxaloacetate + Acetyl-CoA. Reaction R00354. No gene is listed for this step.

Further reactions:
- Acetyl-CoA => Malonyl-CoA. ATP + Acetyl-CoA + HCO3- <=> ADP + Orthophosphate + Malonyl-CoA (R00742, EC 6.4.1.2). Catalysed by acetyl-CoA carboxylase, biotin carboxylase subunit: NNRS527_03083; acetyl-CoA carboxylase carboxyl transferase subunit alpha: NNRS527_02018; acetyl-CoA carboxylase carboxyl transferase subunit beta: NNRS527_02092; acetyl-CoA carboxylase biotin carboxyl carrier protein: NNRS527_03084.
- L-Malyl-CoA <=> Acetyl-CoA + Glyoxylate (R00473, EC 4.1.3.24). Catalysed by malyl-CoA/(S)-citramalyl-CoA lyase: NNRS527_01104.
- Propanoyl-CoA => L-erythro-3-Methylmalyl-CoA. Propanoyl-CoA + Glyoxylate <=> L-erythro-3-Methylmalyl-CoA (R00934, EC 4.1.3.24). Catalysed by malyl-CoA/(S)-citramalyl-CoA lyase: NNRS527_01104.
- (3S)-Citramalyl-CoA <=> Acetyl-CoA + Pyruvate (R00237, EC 4.1.3.25). Catalysed by malyl-CoA/(S)-citramalyl-CoA lyase: NNRS527_01104.
- 10-Formyltetrahydrofolate => 5,10-Methenyltetrahydrofolate. 5,10-Methenyltetrahydrofolate + H2O <=> 10-Formyltetrahydrofolate + H+ (R01655, EC 3.5.4.9). Catalysed by methylenetetrahydrofolate dehydrogenase (NADP+) / methenyltetrahydrofolate cyclohydrolase: NNRS527_00304.
- 5,10-Methenyltetrahydrofolate => 5,10-Methylenetetrahydrofolate. 5,10-Methylenetetrahydrofolate + NADP+ <=> 5,10-Methenyltetrahydrofolate + NADPH (R01220, EC 1.5.1.5). Catalysed by methylenetetrahydrofolate dehydrogenase (NADP+) / methenyltetrahydrofolate cyclohydrolase: NNRS527_00304.
- 5,10-Methylenetetrahydrofolate => 5-Methyltetrahydrofolate. 5-Methyltetrahydrofolate + NAD+ <=> 5,10-Methylenetetrahydrofolate + NADH + H+ (R07168, EC 1.5.1.54). Catalysed by methylenetetrahydrofolate reductase (NADH): NNRS527_00264.
- Acetyl phosphate <=> Acetate. ATP + Acetate <=> ADP + Acetyl phosphate (R00315, EC 2.7.2.1). Catalysed by acetate kinase: NNRS527_01022.
- Acetate => Acetyl-CoA. ATP + Acetate + CoA <=> AMP + Diphosphate + Acetyl-CoA (R00235, EC 6.2.1.1). Catalysed by acetyl-CoA synthetase: NNRS527_02061.

This pathway is Carbon fixation pathways in prokaryotes - Nitrosospira sp. NRS527.
KEGG pathway niz00720
Class: Metabolism > Energy metabolism
